IMP biosynthesis via de novo pathway in Microbacterium aerolatum

Class: Purine metabolism. Proteins placed by automatic annotation (unreviewed entries).

Sub-pathway: IMP from 5-formamido-1-(5-phospho-D-ribosyl)imidazole-4-carboxamide
Step 1 of 1: IMP cyclohydrolase (EC 3.5.4.10); phosphoribosylaminoimidazolecarboxamide formyltransferase (EC 2.1.2.3). Genes: purH (MAE01_21700, A0A511AFR4)
  IMP + H2O = 5-formamido-1-(5-phospho-D-ribosyl)imidazole-4-carboxamide [RHEA:18445]
  (6R)-10-formyltetrahydrofolate + 5-amino-1-(5-phospho-beta-D-ribosyl)imidazole-4-carboxamide = 5-formamido-1-(5-phospho-D-ribosyl)imidazole-4-carboxamide + (6S)-5,6,7,8-tetrahydrofolate [RHEA:22192]

Sub-pathway: N(1)-(5-phospho-D-ribosyl)glycinamide from 5-phospho-alpha-D-ribose 1-diphosphate
Step 1 of 2: amidophosphoribosyltransferase (EC 2.4.2.14). Genes: purF (MAE01_07400, A0A511ABK3)
  5-phospho-beta-D-ribosylamine + L-glutamate + diphosphate = 5-phospho-alpha-D-ribose 1-diphosphate + L-glutamine + H2O [RHEA:14905]

Sub-pathway: N(2)-formyl-N(1)-(5-phospho-D-ribosyl)glycinamide from N(1)-(5-phospho-D-ribosyl)glycinamide (10-formyl THF route)
Step 1 of 1: phosphoribosylglycinamide formyltransferase 1 (EC 2.1.2.2). Genes: purN (MAE01_21690, A0A511AI40)
  N(1)-(5-phospho-beta-D-ribosyl)glycinamide + (6R)-10-formyltetrahydrofolate = N(2)-formyl-N(1)-(5-phospho-beta-D-ribosyl)glycinamide + (6S)-5,6,7,8-tetrahydrofolate + H(+) [RHEA:15053]

Sub-pathway: 5-amino-1-(5-phospho-D-ribosyl)imidazole from N(2)-formyl-N(1)-(5-phospho-D-ribosyl)glycinamide
Step 1 of 2: phosphoribosylformylglycinamidine synthase (EC 6.3.5.3). Genes: purL (MAE01_17180, A0A511AET9), purS (MAE01_30590, A0A511AKN6)
  N(2)-formyl-N(1)-(5-phospho-beta-D-ribosyl)glycinamide + L-glutamine + ATP + H2O = 2-formamido-N(1)-(5-O-phospho-beta-D-ribosyl)acetamidine + L-glutamate + ADP + phosphate + H(+) [RHEA:17129]
Step 1 of 2: phosphoribosylformylglycinamidine synthase (EC 6.3.5.3); glutaminase (EC 3.5.1.2). Genes: purQ (MAE01_30600, A0A511AI73)
  N(2)-formyl-N(1)-(5-phospho-beta-D-ribosyl)glycinamide + L-glutamine + ATP + H2O = 2-formamido-N(1)-(5-O-phospho-beta-D-ribosyl)acetamidine + L-glutamate + ADP + phosphate + H(+) [RHEA:17129]
  L-glutamine + H2O = L-glutamate + NH4(+) [RHEA:15889]
Step 2 of 2: phosphoribosylformylglycinamidine cyclo-ligase (EC 6.3.3.1). Genes: purM (MAE01_07410, A0A511ABN9)
  2-formamido-N(1)-(5-O-phospho-beta-D-ribosyl)acetamidine + ATP = 5-amino-1-(5-phospho-beta-D-ribosyl)imidazole + ADP + phosphate + H(+) [RHEA:23032]

Sub-pathway: 5-amino-1-(5-phospho-D-ribosyl)imidazole-4-carboxylate from 5-amino-1-(5-phospho-D-ribosyl)imidazole (N5-CAIR route)
Step 1 of 2: 5-(carboxyamino)imidazole ribonucleotide synthase (EC 6.3.4.18). Genes: purK (MAE01_01000, A0A511A9P5)
  5-amino-1-(5-phospho-beta-D-ribosyl)imidazole + hydrogencarbonate + ATP = 5-carboxyamino-1-(5-phospho-D-ribosyl)imidazole + ADP + phosphate + 2 H(+) [RHEA:19317]
Step 2 of 2: 5-(carboxyamino)imidazole ribonucleotide mutase (EC 5.4.99.18). Genes: purE (MAE01_01010, A0A511A9R4)
  5-carboxyamino-1-(5-phospho-D-ribosyl)imidazole + H(+) = 5-amino-1-(5-phospho-D-ribosyl)imidazole-4-carboxylate [RHEA:13193]

Sub-pathway: 5-amino-1-(5-phospho-D-ribosyl)imidazole-4-carboxamide from 5-amino-1-(5-phospho-D-ribosyl)imidazole-4-carboxylate
Step 1 of 2: phosphoribosylaminoimidazolesuccinocarboxamide synthase (EC 6.3.2.6). Genes: purC (MAE01_30960, A0A511AIB4)
  5-amino-1-(5-phospho-D-ribosyl)imidazole-4-carboxylate + L-aspartate + ATP = (2S)-2-[5-amino-1-(5-phospho-beta-D-ribosyl)imidazole-4-carboxamido]succinate + ADP + phosphate + 2 H(+) [RHEA:22628]

Sub-pathway: formate from 10-formyl-5,6,7,8-tetrahydrofolate
Step 1 of 1: formyltetrahydrofolate deformylase (EC 3.5.1.10). Genes: purU (MAE01_05480, A0A511ABA9)
  (6R)-10-formyltetrahydrofolate + H2O = (6S)-5,6,7,8-tetrahydrofolate + formate + H(+) [RHEA:19833]
